Tetrahydrofolate biosynthesis in Hydrogenimonas thermophila

Class: Cofactor biosynthesis. Proteins placed by automatic annotation (unreviewed entries).

Other members. Genes: SAMN05216234_10414 (A0A1I5LUF0), SAMN05216234_1084 (A0A1I5N179)
